Purine catabolism in Klebsiella oxytoca CHS143
Subsystem of AGORA2 Klebsiella oxytoca CHS143, a genome-scale metabolic model of Klebsiella oxytoca CHS143, version 2.01. It holds 15 reactions and 18 genes.
Reactions are grouped by the subsystem they have in other AGORA2 strains.

1. 5aizc decarboxylase (5AIZCDC), EC 4.1.1.21
   5-amino-1-(5-phospho-D-ribosyl)imidazole-4-carboxylate + H+ => 5-amino-1-(5-phospho-D-ribosyl)imidazole + CO2  (cytoplasm)
   Genes: (Klebsiella_oxytoca_CHS143__.RAST.CDS.1738 and Klebsiella_oxytoca_CHS143__.RAST.CDS.1737) or Klebsiella_oxytoca_CHS143__.RAST.CDS.1737 or Klebsiella_oxytoca_CHS143__.RAST.CDS.1738
   MetaNetX MNXR81638

2. Adenosine Deaminase (ADA), EC 3.5.4.4
   Adenosine + H2O + H+ => Inosine + Ammonium  (cytoplasm)
   Genes: Klebsiella_oxytoca_CHS143__.RAST.CDS.3576
   Rhea 24411; KEGG R01560; MetaNetX MNXR95432

3. Purine-Nucleoside Phosphorylase (Inosine) (PUNP5), EC 2.4.2.1, 2.4.2.15
   Inosine + phosphate <=> Hypoxanthine + alpha-D-Ribose 1-phosphate  (cytoplasm)
   Genes: Klebsiella_oxytoca_CHS143__.RAST.CDS.2691 or Klebsiella_oxytoca_CHS143__.RAST.CDS.1748 or Klebsiella_oxytoca_CHS143__.RAST.CDS.1105 or Klebsiella_oxytoca_CHS143__.RAST.CDS.4503
   Rhea 27649; KEGG R01863; MetaNetX MNXR103347

4. Purine-Nucleoside Phosphorylase (Deoxyinosine) (PUNP6), EC 2.4.2.1, 2.4.2.4
   Deoxyinosine + phosphate <=> 2-Deoxy-D-ribose 1-phosphate + Hypoxanthine  (cytoplasm)
   Genes: Klebsiella_oxytoca_CHS143__.RAST.CDS.1748 or Klebsiella_oxytoca_CHS143__.RAST.CDS.2691 or Klebsiella_oxytoca_CHS143__.RAST.CDS.1105 or Klebsiella_oxytoca_CHS143__.RAST.CDS.4503
   Rhea 27753; KEGG R02748; MetaNetX MNXR103348

5. Purine-Nucleoside Phosphorylase (Deoxyadenosine) (PUNP2), EC 2.4.2.1
   2-deoxyadenosine + phosphate <=> 2-Deoxy-D-ribose 1-phosphate + Adenine  (cytoplasm)
   Genes: Klebsiella_oxytoca_CHS143__.RAST.CDS.1105 or Klebsiella_oxytoca_CHS143__.RAST.CDS.2691 or Klebsiella_oxytoca_CHS143__.RAST.CDS.1748 or Klebsiella_oxytoca_CHS143__.RAST.CDS.4503
   Rhea 27745; KEGG R02557; MetaNetX MNXR103344

6. Purine-Nucleoside Phosphorylase (Deoxyguanosine) (PUNP4), EC 2.4.2.1, 2.4.2.4
   Deoxyguanosine + phosphate <=> 2-Deoxy-D-ribose 1-phosphate + Guanine  (cytoplasm)
   Genes: Klebsiella_oxytoca_CHS143__.RAST.CDS.1105 or Klebsiella_oxytoca_CHS143__.RAST.CDS.2691 or Klebsiella_oxytoca_CHS143__.RAST.CDS.1748 or Klebsiella_oxytoca_CHS143__.RAST.CDS.4503
   Rhea 27741; KEGG R01969; MetaNetX MNXR103346

7. Guanine Deaminase (GUAD), EC 3.5.4.3
   Guanine + H2O + H+ => Ammonium + Xanthine  (cytoplasm)
   Genes: Klebsiella_oxytoca_CHS143__.RAST.CDS.2458
   Rhea 14668; KEGG R01676; MetaNetX MNXR100464

8. Xanthine phosphoribosyltransferase, reversible (XPPTr), EC 2.4.2.22, 2.4.2.8
   Diphosphate + Xanthosine 5-phosphate <=> 5-Phospho-alpha-D-ribose 1-diphosphate + Xanthine  (cytoplasm)
   Genes: Klebsiella_oxytoca_CHS143__.RAST.CDS.1286 or Klebsiella_oxytoca_CHS143__.RAST.CDS.1418
   MetaNetX MNXR70076

9. Xanthine:NAD+ Oxidoreductase (r0502), EC 1.17.1.4
   H2O + NAD+ + Xanthine => H+ + NADH + Urate  (cytoplasm)
   Genes: Klebsiella_oxytoca_CHS143__.RAST.CDS.3840 and Klebsiella_oxytoca_CHS143__.RAST.CDS.3841 and unknown gene
   MetaNetX MNXR5348

10. Purine-Nucleoside Phosphorylase (Guanosine) (PUNP3), EC 2.4.2.1, 2.4.2.15
   Guanosine + phosphate <=> Guanine + alpha-D-Ribose 1-phosphate  (cytoplasm)
   Genes: Klebsiella_oxytoca_CHS143__.RAST.CDS.1105 or Klebsiella_oxytoca_CHS143__.RAST.CDS.2691 or Klebsiella_oxytoca_CHS143__.RAST.CDS.1748 or Klebsiella_oxytoca_CHS143__.RAST.CDS.4503
   Rhea 13236; KEGG R02147; MetaNetX MNXR103345

11. adenosine hydrolase (ADNUC), EC 3.2.2.8
   Adenosine + H2O => Adenine + D-ribose  (cytoplasm)
   Genes: Klebsiella_oxytoca_CHS143__.RAST.CDS.3054 or Klebsiella_oxytoca_CHS143__.RAST.CDS.1163
   MetaNetX MNXR68287

12. allantoinase (ALLTN), EC 3.5.2.5
   Allantoin + H2O => allantoate + H+  (cytoplasm)
   Genes: Klebsiella_oxytoca_CHS143__.RAST.CDS.1727
   MetaNetX MNXR81659

13. 5-Nucleotidase (IMP) (NTD11), EC 3.1.3.5, 3.1.3.99
   H2O + IMP => Inosine + phosphate  (cytoplasm)
   Genes: Klebsiella_oxytoca_CHS143__.RAST.CDS.1701 or Klebsiella_oxytoca_CHS143__.RAST.CDS.26
   Rhea 27721; KEGG R01126; MetaNetX MNXR102030

14. ureidoglycolate dehydrogenase (URDGLYCD), EC 1.1.1.154
   NAD+ + (-)-Ureidoglycolate => H+ + NADH + Oxalureate  (cytoplasm)
   Genes: Klebsiella_oxytoca_CHS143__.RAST.CDS.1732
   MetaNetX MNXR5296

15. (S)-urdglyc[c]:nad[c]P+ oxidoreductase (URDGLYCR), EC 1.1.1.154
   NADP+ + (-)-Ureidoglycolate <=> H+ + NADPH + Oxalureate  (cytoplasm)
   Genes: Klebsiella_oxytoca_CHS143__.RAST.CDS.1732
   MetaNetX MNXR6856